Organism: Oryza sativa Japonica Group
Source: MapMan bin assignment (MapMan store resource 541)

Genes assigned to this bin (1):
- LOC_Os07g42900

MapMan bin: Protein homeostasis > ubiquitin-proteasome system > ubiquitin-fold protein conjugation > ubiquitin conjugation (ubiquitylation) > ubiquitin-ligase E3 activities > RBR-type E3 ligase activities > E3 ubiquitin ligase (RBR-Helicase)
Identifier: 19.2.2.1.4.4.3
Parent bin: Protein homeostasis > ubiquitin-proteasome system > ubiquitin-fold protein conjugation > ubiquitin conjugation (ubiquitylation) > ubiquitin-ligase E3 activities > RBR-type E3 ligase activities
